Pathway: Mismatch repair - Spodoptera litura (tobacco cutworm)
KEGG pathway sliu03430
Organism: Spodoptera litura (tobacco cutworm) (Eukaryotes > Animals > Insects > Lepidoptera)
The steps and any description are KEGG's general ones. This genome's genes are matched to them by orthology.
Class: Genetic Information Processing > Replication and repair

DNA mismatch repair (MMR) is a highly conserved biological pathway that plays a key role in maintaining genomic stability. MMR corrects DNA mismatches generated during DNA replication, thereby preventing mutations from becoming permanent in dividing cells. MMR also suppresses homologous recombination and was recently shown to play a role in DNA damage signaling. Defects in MMR are associated with genome-wide instability, predisposition to certain types of cancer including HNPCC, resistance to certain chemotherapeutic agents, and abnormalities in meiosis and sterility in mammalian systems. The Escherichia coli MMR pathway has been extensively studied and is well characterized. In E. coli, the mismatch-activated MutS-MutL-ATP complex licenses MutH to incise the nearest unmethylated GATC sequence. UvrD and an exonuclease generate a gap. This gap is filled by pol III and DNA ligase. The GATC sites are then methylated by Dam. Several human MMR proteins have been identified based on their homology to E. coli MMR proteins. These include human homologs of MutS and MutL. Although E. coli MutS and MutL proteins are homodimers, human MutS and MutL homologs are heterodimers. The role of hemimethylated dGATC sites as a signal for strand discrimination is not conserved from E. coli to human. Human MMR is presumed to be nick-directed in vivo, and is thought to discriminate daughter and template strands using a strand-specific nick.

Genes
mtSSB (111358356): single-stranded DNA-binding protein, mitochondrial [K03111]
Pms2 (111359029): mismatch repair endonuclease PMS2 [K10858]
Mlh1 (111357104): DNA mismatch repair protein Mlh1 [K08734]
Msh6 (111348914): probable DNA mismatch repair protein Msh6 isoform X1 [K08737]
spel1 (111357676): DNA mismatch repair protein Msh2 [K08735]
111356320: DNA mismatch repair protein Mlh3-like [K08739]
Gnf1 (111356849): replication factor [K10754]
